A KEGG organism pathway
Organism: Psittacula echo (Mauritius parakeet) (Eukaryotes > Animals > Birds > Psittaciformes)
The steps and any description are KEGG's general ones. This genome's genes are matched to them by orthology.
Only part of this genome's gene assignments is listed here.

[Reactions]
- gamma-L-Glutamyl-L-cysteine => L-Cysteine + 5-Oxoproline. gamma-L-Glutamyl-L-cysteine <=> 5-Oxoproline + L-Cysteine (R02743, EC 4.3.2.9). Catalysed by gamma-glutamylcyclotransferase: GGCT (308217860).
- 5-Oxoproline => L-Glutamate. ATP + 5-Oxoproline + 2 H2O <=> ADP + Orthophosphate + L-Glutamate (R00251, EC 3.5.2.9). Catalysed by 5-oxoprolinase (ATP-hydrolysing): OPLAH (308217072).
- NADPH + Glutathione disulfide => NADP+ + Glutathione. 2 Glutathione + NADP+ <=> Glutathione disulfide + NADPH + H+ (R00115, EC 1.8.1.7). Catalysed by glutathione reductase (NADPH): GSR (308232853).
- Glutathione => Glutathione disulfide. Hydrogen peroxide + 2 Glutathione <=> Glutathione disulfide + 2 H2O (R00274, EC 1.11.1.9). Catalysed by glutathione peroxidase: GPX2 (308221645), GPX7 (308224094), LOC308224949 (308224949), LOC308225131 (308225131), LOC308225190 (308225190), GPX3 (308226009), GPX8 (308231615).
- Cys-Gly => Glycine + L-Cysteine. Cys-Gly + H2O <=> L-Cysteine + Glycine (R00899, EC 3.4.11.2). Catalysed by aminopeptidase N: ANPEP (308225693).
- (5-L-Glutamyl)-L-amino acid <=> 5-Oxoproline + L-Amino acid (R03749, EC 4.3.2.9). Catalysed by gamma-glutamylcyclotransferase: GGCT.
- RX + Glutathione => R-S-Glutathione. RX + Glutathione <=> Halide + R-S-Glutathione (R03522, EC 2.5.1.18). Catalysed by prostaglandin-H2 D-isomerase / glutathione transferase: HPGDS (308228341); glutathione S-transferase kappa 1: GSTK1 (308219390).
- R-S-Cysteinylglycine => S-Substituted L-cysteine + Glycine. R-S-Cysteinylglycine + H2O <=> S-Substituted L-cysteine + Glycine (R04951, EC 3.4.11.2). Catalysed by aminopeptidase N: ANPEP.
- Glutathione <=> Cys-Gly + 5-Oxoproline (R11861, EC 4.3.2.7). Catalysed by glutathione-specific gamma-glutamylcyclotransferase: CHAC2 (308219778), CHAC1 (308222083).
- Glutathione => Glutathione disulfide. 2 Glutathione + ROOH <=> Glutathione disulfide + H2O + ROH (R12578, EC 1.11.1.27). Catalysed by peroxiredoxin 6: PRDX6 (308223593).
- NADP+ => NADPH. 6-Phospho-D-gluconate + NADP+ <=> D-Ribulose 5-phosphate + CO2 + NADPH + H+ (R01528, EC 1.1.1.44). Catalysed by 6-phosphogluconate dehydrogenase: PGD (308228148).

Name of this pathway: Glutathione metabolism - Psittacula echo (Mauritius parakeet)
KEGG pathway pech00480
Class: Metabolism > Metabolism of other amino acids
